# Nutrient uptake > nitrogen assimilation > nitrate uptake system > signalling factor (NRG2)

Organism: Tarenaya hassleriana
Source: MapMan bin assignment (PLAZA 5.0)

Genes assigned to this bin (3):
- THA.LOC104802494
- THA.LOC104814065
- THA.LOC104817191

Identifier: 25.1.2.2
Parent bin: Nutrient uptake > nitrogen assimilation > nitrate uptake system
